Vitamin B12 metabolism in Haemonchus contortus
Subsystem of Haecon_GEMv08 (haecon-GEM), a genome-scale metabolic model of Haemonchus contortus. It holds 4 reactions and 2 genes.

1. MAR08613
   2 aquacob(III)alamin + NADH → 2 cob(II)alamin + H+ + 2 H2O + NAD+  (cytosol)

2. Methionine Synthase
   cob(II)alamin + SAM → SAH + Methylcobalamin  (cytosol)
   Evidence: PMID 10377254

3. ATP:cob(I)alamin Co-beta-adenosyltransferase
   cob(II)alamin + NADH ⇌ cob(I)alamin + H+ + NAD+  (mitochondria)
   Genes: V3C99_001528 or V3C99_012774

4. ATP:cob(I)alamin Co-beta-adenosyltransferase
   ATP + cob(I)alamin + H+ ⇌ cobamide-coenzyme + triphosphate  (mitochondria)
   Genes: V3C99_001528 or V3C99_012774